Organism: Mus musculus (translated from human by orthology)

Regulation collected from pathway and interaction resources:
1. Ar (Androgen receptor) regulates transcription of [this gene product] [HTRIdb; PMID 20610535]
2. Binding partners, no direction known: Ascc2 [HPRD, SPIKE; PMID 16169070]

Target: Igsf9
Identifier: Q05BQ1
Protein name: Protein turtle homolog A